MapMan bin: Protein homeostasis > ubiquitin-proteasome system > ubiquitin-fold protein conjugation > Cullin-based ubiquitylation complexes > CUL4-DDB1 E3 ubiquitin ligase complexes > core adapter component DDB1
Species: Miscanthus sinensis
Database: MapMan bin assignment (PLAZA 5.0)
Identifier: 19.2.2.8.3.2
Parent bin: Protein homeostasis > ubiquitin-proteasome system > ubiquitin-fold protein conjugation > Cullin-based ubiquitylation complexes > CUL4-DDB1 E3 ubiquitin ligase complexes

Genes assigned to this bin (1):
- Misin16G252000
